One subsystem of EMBL GEMs Desulforhopalus singaporensis DSM 12130, a genome-scale metabolic model of Desulforhopalus singaporensis DSM 12130: 54 reactions and 39 genes.
The model file names no subsystems; reactions are grouped by the subsystem or pathway that their identifiers have in BiGG, VMH, KEGG or MetaCyc, so a group may be only a fragment of its pathway.

1. Acyl-CoA dehydrogenase (butanoyl-CoA), EC 1.3.99.3
   Butanoyl-CoA + FAD <-> Crotonoyl-CoA + FADH2  (cytosol)
   Genes: WP_092221464.1 or WP_092224864.1 or WP_092225219.1 or WP_092225706.1 or WP_092225726.1

2. 3-hydroxyacyl-CoA dehydratase (3-hydroxybutanoyl-CoA), EC 4.2.1.55
   (S)-3-Hydroxybutanoyl-CoA <-> Crotonoyl-CoA + H2O  (cytosol)
   Genes: WP_092218906.1 or WP_092221435.1 or WP_092221437.1 or WP_092221462.1 or WP_092224345.1 or WP_092225680.1

3. Acyl-CoA dehydrogenase (hexanoyl-CoA), EC 1.3.99.3
   FAD + Hexanoyl-CoA (n-C6:0CoA) <-> FADH2 + Trans-Hex-2-enoyl-CoA  (cytosol)
   Genes: WP_092221464.1 or WP_092224864.1 or WP_092225219.1 or WP_092225706.1 or WP_092225726.1

4. 3-hydroxyacyl-CoA dehydratase (3-hydroxyhexanoyl-CoA), EC 4.2.1.74
   (S)-3-Hydroxyhexanoyl-CoA <-> H2O + Trans-Hex-2-enoyl-CoA  (cytosol)
   Genes: WP_092218906.1 or WP_092221216.1 or WP_092221435.1 or WP_092221437.1 or WP_092221462.1 or WP_092224345.1 or WP_092225680.1

5. Acyl-CoA dehydrogenase (octanoyl-CoA), EC 1.3.99.3
   FAD + Octanoyl-CoA (n-C8:0CoA) <-> FADH2 + Trans-Oct-2-enoyl-CoA  (cytosol)
   Genes: WP_092221464.1 or WP_092224864.1 or WP_092225706.1 or WP_092225726.1

6. 3-hydroxyacyl-CoA dehydratase (3-hydroxyoctanoyl-CoA), EC 4.2.1.74
   (S)-3-Hydroxyoctanoyl-CoA <-> H2O + Trans-Oct-2-enoyl-CoA  (cytosol)
   Genes: WP_092218906.1 or WP_092221216.1 or WP_092221435.1 or WP_092221437.1 or WP_092221462.1 or WP_092224345.1 or WP_092225680.1

7. Acyl-CoA dehydrogenase (dodecanoyl-CoA), EC 1.3.99.3
   Dodecanoyl-CoA (n-C12:0CoA) + FAD -> Trans-Dodec-2-enoyl-CoA + FADH2  (cytosol)
   Genes: WP_092221464.1 or WP_092224864.1 or WP_092225706.1 or WP_092225726.1

8. 3-hydroxyacyl-CoA dehydratase (3-hydroxydodecanoyl-CoA), EC 4.2.1.74
   (S)-3-Hydroxydodecanoyl-CoA <-> Trans-Dodec-2-enoyl-CoA + H2O  (cytosol)
   Genes: WP_092218906.1 or WP_092221435.1 or WP_092221437.1 or WP_092221462.1 or WP_092224345.1 or WP_092225680.1

9. Acyl-CoA dehydrogenase (tetradecanoyl-CoA), EC 1.3.99.3
   FAD + Tetradecanoyl-CoA (n-C14:0CoA) <-> FADH2 + Trans-Tetradec-2-enoyl-CoA  (cytosol)
   Genes: WP_092221464.1 or WP_092224864.1 or WP_092225706.1 or WP_092225726.1

10. 3-cis-2-trans-enoyl-CoA isomerase, EC 5.3.3.8
   Tetradecenoyl-CoA (n-C14:1CoA) <-> Trans-Tetradec-2-enoyl-CoA  (cytosol)
   Genes: WP_092218906.1 or WP_092221435.1 or WP_092221462.1 or WP_092224345.1 or WP_092225680.1

11. 3-hydroxyacyl-CoA dehydratase (3-hydroxytetradecanoyl-CoA), EC 4.2.1.74
   (S)-3-Hydroxytetradecanoyl-CoA <-> H2O + Trans-Tetradec-2-enoyl-CoA  (cytosol)
   Genes: WP_092218906.1 or WP_092221216.1 or WP_092221435.1 or WP_092221437.1 or WP_092221462.1 or WP_092224345.1 or WP_092225680.1

12. Acyl-CoA dehydrogenase (octadecanoyl-CoA)
   FAD + Stearoyl-CoA (n-C18:0CoA) <-> FADH2 + Trans-Octadec-2-enoyl-CoA  (cytosol)
   Genes: WP_092221464.1 or WP_092224864.1 or WP_092225706.1 or WP_092225726.1

13. 3-cis-2-trans-enoyl-CoA isomerase, EC 5.3.3.8
   Octadecenoyl-CoA (n-C18:1CoA) <-> Trans-Octadec-2-enoyl-CoA  (cytosol)
   Genes: WP_092218906.1 or WP_092221435.1 or WP_092221462.1 or WP_092224345.1 or WP_092225680.1

14. 3-hydroxyacyl-CoA dehydratase (3-hydroxyoctadecanoyl-CoA), EC 4.2.1.134
   (S)-3-Hydroxyoctadecanoyl-CoA <-> H2O + Trans-Octadec-2-enoyl-CoA  (cytosol)
   Genes: WP_092218906.1 or WP_092221435.1 or WP_092221437.1 or WP_092221462.1 or WP_092224345.1 or WP_092225680.1

15. 3-cis-2-trans-enoyl-CoA isomerase, EC 5.3.3.8
   Hexadecenoyl-CoA (n-C16:1CoA) <-> Trans-Hexadec-2-enoyl-CoA  (cytosol)
   Genes: WP_092218906.1 or WP_092221435.1 or WP_092221462.1 or WP_092224345.1 or WP_092225680.1

16. Acyl-CoA dehydrogenase (hexadecanoyl-CoA), EC 1.3.99.3
   FAD + Palmitoyl-CoA (n-C16:0CoA) <-> FADH2 + Trans-Hexadec-2-enoyl-CoA  (cytosol)
   Genes: WP_092221464.1 or WP_092224864.1 or WP_092225706.1 or WP_092225726.1

17. 3-hydroxyacyl-CoA dehydratase (3-hydroxyhexadecanoyl-CoA), EC 4.2.1.74
   (S)-3-Hydroxyhexadecanoyl-CoA <-> H2O + Trans-Hexadec-2-enoyl-CoA  (cytosol)
   Genes: WP_092218906.1 or WP_092221216.1 or WP_092221435.1 or WP_092221437.1 or WP_092221462.1 or WP_092224345.1 or WP_092225680.1

18. Acetyl-CoA C-acetyltransferase, EC 2.3.1.9
   2 Acetyl-CoA <-> Acetoacetyl-CoA + CoA  (cytosol)
   Genes: WP_092218562.1 or WP_092221542.1 or WP_092222063.1 or WP_092223848.1 or WP_092225217.1 or WP_092225739.1 or WP_092226418.1

19. 3-hydroxyacyl-CoA dehydrogenase (acetoacetyl-CoA), EC 1.1.1.35
   Acetoacetyl-CoA + H+ + NADH <-> (S)-3-Hydroxybutanoyl-CoA + NAD+  (cytosol)
   Genes: WP_092221435.1 or WP_092221437.1 or WP_092221456.1 or WP_092225713.1 or WP_092226420.1

20. 3-hydroxyacyl-CoA dehydrogenase (acetoacetyl-CoA), EC 1.1.1.35
   (S)-3-Hydroxybutanoyl-CoA + NAD+ -> Acetoacetyl-CoA + H+ + NADH  (cytosol)
   Genes: WP_092221435.1 or WP_092221437.1 or WP_092225209.1

21. Acetyl-CoA C-acyltransferase (butanoyl-CoA) (r), EC 2.3.1.9
   Acetyl-CoA + Butanoyl-CoA <-> 3-Oxohexanoyl-CoA + CoA  (cytosol)
   Genes: WP_092218562.1 or WP_092221542.1 or WP_092223848.1 or WP_092226418.1

22. 3-hydroxyacyl-CoA dehydrogenase (3-oxohexanoyl-CoA), EC 1.1.1.35
   3-Oxohexanoyl-CoA + H+ + NADH <-> (S)-3-Hydroxyhexanoyl-CoA + NAD+  (cytosol)
   Genes: WP_092221435.1 or WP_092221437.1 or WP_092221456.1 or WP_092223846.1 or WP_092225713.1 or WP_092226420.1

23. 3-hydroxyacyl-CoA dehydrogenase (3-oxohexanoyl-CoA), EC 1.1.1.35
   (S)-3-Hydroxyhexanoyl-CoA + NAD+ -> 3-Oxohexanoyl-CoA + H+ + NADH  (cytosol)
   Genes: WP_092221435.1 or WP_092221437.1 or WP_092225209.1

24. Acetyl-CoA C-acyltransferase (hexanoyl-CoA) (r), EC 2.3.1.9
   Acetyl-CoA + Hexanoyl-CoA (n-C6:0CoA) <-> 3-Oxooctanoyl-CoA + CoA  (cytosol)
   Genes: WP_092218562.1 or WP_092223848.1 or WP_092226418.1

25. 3-hydroxyacyl-CoA dehydrogenase (3-oxooctanoyl-CoA), EC 1.1.1.35
   3-Oxooctanoyl-CoA + H+ + NADH <-> (S)-3-Hydroxyoctanoyl-CoA + NAD+  (cytosol)
   Genes: WP_092221435.1 or WP_092221437.1 or WP_092221456.1 or WP_092223846.1 or WP_092225713.1 or WP_092226420.1

26. 3-hydroxyacyl-CoA dehydrogenase (3-oxooctanoyl-CoA), EC 1.1.1.35
   (S)-3-Hydroxyoctanoyl-CoA + NAD+ -> 3-Oxooctanoyl-CoA + H+ + NADH  (cytosol)
   Genes: WP_092221435.1 or WP_092221437.1 or WP_092225209.1

27. Acetyl-CoA C-acyltransferase (octanoyl-CoA) (r), EC 2.3.1.9
   Acetyl-CoA + Octanoyl-CoA (n-C8:0CoA) <-> 3-Oxodecanoyl-CoA + CoA  (cytosol)
   Genes: WP_092218562.1 or WP_092223848.1 or WP_092226418.1

28. 3-hydroxyacyl-CoA dehydrogenase (3-oxodecanoyl-CoA), EC 1.1.1.35
   3-Oxodecanoyl-CoA + H+ + NADH <-> (S)-3-Hydroxydecanoyl-CoA + NAD+  (cytosol)
   Genes: WP_092221435.1 or WP_092221437.1 or WP_092221456.1 or WP_092223846.1 or WP_092225713.1 or WP_092226420.1

29. 3-hydroxyacyl-CoA dehydratase (3-hydroxydecanoyl-CoA), EC 4.2.1.74
   (S)-3-Hydroxydecanoyl-CoA <-> Trans-Dec-2-enoyl-CoA + H2O  (cytosol)
   Genes: WP_092218906.1 or WP_092221216.1 or WP_092221435.1 or WP_092221437.1 or WP_092221462.1 or WP_092224345.1 or WP_092225680.1

30. Acyl-CoA dehydrogenase (decanoyl-CoA), EC 1.3.99.3
   Decanoyl-CoA (n-C10:0CoA) + FAD <-> Trans-Dec-2-enoyl-CoA + FADH2  (cytosol)
   Genes: WP_092221464.1 or WP_092224864.1 or WP_092225706.1 or WP_092225726.1

31. 3-hydroxyacyl-CoA dehydrogenase (3-oxodecanoyl-CoA), EC 1.1.1.35
   (S)-3-Hydroxydecanoyl-CoA + NAD+ -> 3-Oxodecanoyl-CoA + H+ + NADH  (cytosol)
   Genes: WP_092221435.1 or WP_092221437.1 or WP_092225209.1

32. Acetyl-CoA C-acyltransferase (decanoyl-CoA) (r), EC 2.3.1.9
   3-Oxododecanoyl-CoA + CoA -> Acetyl-CoA + Decanoyl-CoA (n-C10:0CoA)  (cytosol)
   Genes: WP_092218562.1 or WP_092223848.1 or WP_092226418.1

33. Acetyl-CoA C-acyltransferase (dodecanoyl-CoA) (r), EC 2.3.1.9
   Acetyl-CoA + Dodecanoyl-CoA (n-C12:0CoA) <-> 3-Oxotetradecanoyl-CoA + CoA  (cytosol)
   Genes: WP_092218562.1 or WP_092223848.1 or WP_092226418.1

34. 3-hydroxyacyl-CoA dehydrogenase (3-oxotetradecanoyl-CoA), EC 1.1.1.35
   3-Oxotetradecanoyl-CoA + H+ + NADH <-> (S)-3-Hydroxytetradecanoyl-CoA + NAD+  (cytosol)
   Genes: WP_092221435.1 or WP_092221437.1 or WP_092221456.1 or WP_092223846.1 or WP_092225713.1 or WP_092226420.1

35. 3-hydroxyacyl-CoA dehydrogenase (3-oxotetradecanoyl-CoA), EC 1.1.1.35
   (S)-3-Hydroxytetradecanoyl-CoA + NAD+ -> 3-Oxotetradecanoyl-CoA + H+ + NADH  (cytosol)
   Genes: WP_092221435.1 or WP_092221437.1 or WP_092225209.1

36. Acetyl-CoA C-acyltransferase (tetradecanoyl-CoA) (r), EC 2.3.1.9
   Acetyl-CoA + Tetradecanoyl-CoA (n-C14:0CoA) <-> 3-Oxohexadecanoyl-CoA + CoA  (cytosol)
   Genes: WP_092218562.1 or WP_092223848.1 or WP_092226418.1

37. 3-hydroxyacyl-CoA dehydrogenase (3-oxohexadecanoyl-CoA), EC 1.1.1.35
   3-Oxohexadecanoyl-CoA + H+ + NADH <-> (S)-3-Hydroxyhexadecanoyl-CoA + NAD+  (cytosol)
   Genes: WP_092221435.1 or WP_092221437.1 or WP_092221456.1 or WP_092223846.1 or WP_092225713.1 or WP_092226420.1

38. 3-hydroxyacyl-CoA dehydrogenase (3-oxohexadecanoyl-CoA), EC 1.1.1.35
   (S)-3-Hydroxyhexadecanoyl-CoA + NAD+ -> 3-Oxohexadecanoyl-CoA + H+ + NADH  (cytosol)
   Genes: WP_092221435.1 or WP_092221437.1 or WP_092225209.1

39. Acetyl-CoA acyltransferase (hexadecanoyl-CoA), (r)
   3-Oxooctadecanoyl-CoA + CoA <-> Acetyl-CoA + Palmitoyl-CoA (n-C16:0CoA)  (cytosol)
   Genes: WP_092218562.1 or WP_092226418.1

40. Acetyl-CoA carboxylase, EC 6.4.1.2
   Acetyl-CoA + ATP + Bicarbonate -> ADP + H+ + Malonyl-CoA + Phosphate  (cytosol)
   Genes: WP_092220550.1 and WP_092220569.1

41. Malonyl-CoA-ACP transacylase, EC 2.3.1.86
   Acyl carrier protein + Malonyl-CoA <-> CoA + Malonyl-[acyl-carrier protein]  (cytosol)
   Genes: WP_092222416.1 or (WP_092220612.1 and WP_092222416.1) or (WP_092222416.1 and WP_092224107.1)

42. Fatty acid biosynthesis (n-C12:0)
   Acetoacetyl-ACP + 14 H+ + 4 Malonyl-[acyl-carrier protein] + 10 NADPH -> 4 Acyl carrier protein + 4 CO2 + Dodecanoyl-ACP (n-C12:0ACP) + 5 H2O + 10 NADP+  (cytosol)
   Genes: (WP_092219595.1 and WP_092221472.1 and WP_092221935.1 and WP_092224213.1) or (WP_092219595.1 and WP_092221472.1 and WP_092221935.1 and WP_092224294.1)

43. Acetyl-CoA ACP transacylase, EC 2.3.1.86
   Acyl carrier protein + Acetyl-CoA <-> Acetyl-ACP + CoA  (cytosol)
   Genes: WP_092220602.1 or WP_092220614.1 or WP_092224128.1 or WP_092224142.1 or WP_092224213.1

44. Beta-ketoacyl-ACP synthase, EC 2.3.1.86
   Acetyl-ACP + H+ + Malonyl-[acyl-carrier protein] -> Acyl carrier protein + Acetoacetyl-ACP + CO2  (cytosol)
   Genes: WP_092220602.1 or WP_092220614.1 or WP_092224128.1 or WP_092224142.1 or WP_092224213.1 or WP_092224294.1

45. Fatty acid biosynthesis (n-C14:0)
   Acetoacetyl-ACP + 17 H+ + 5 Malonyl-[acyl-carrier protein] + 12 NADPH -> 5 Acyl carrier protein + 5 CO2 + 6 H2O + Myristoyl-ACP (n-C14:0ACP) + 12 NADP+  (cytosol)
   Genes: (WP_092219595.1 and WP_092221472.1 and WP_092221935.1 and WP_092224213.1) or (WP_092219595.1 and WP_092221472.1 and WP_092221935.1 and WP_092224294.1) or (WP_092219595.1 and WP_092221472.1 and WP_092224132.1 and WP_092224142.1)

46. Fatty acid biosynthesis (n-C16:0)
   Acetoacetyl-ACP + 20 H+ + 6 Malonyl-[acyl-carrier protein] + 14 NADPH -> 6 Acyl carrier protein + 6 CO2 + 7 H2O + 14 NADP+ + Palmitoyl-ACP (n-C16:0ACP)  (cytosol)
   Genes: (WP_092219595.1 and WP_092221472.1 and WP_092221935.1 and WP_092224213.1) or (WP_092219595.1 and WP_092221472.1 and WP_092221935.1 and WP_092224294.1) or (WP_092219595.1 and WP_092221472.1 and WP_092224132.1 and WP_092224142.1)

47. Fatty acid biosynthesis (n-C18:1)
   Acetoacetyl-ACP + 22 H+ + 7 Malonyl-[acyl-carrier protein] + 15 NADPH -> 7 Acyl carrier protein + 7 CO2 + 8 H2O + 15 NADP+ + Cis-octadec-11-enoyl-[acyl-carrier protein] (n-C18:1)  (cytosol)
   Genes: WP_092219595.1 and WP_092221472.1 and WP_092224132.1 and WP_092224142.1

48. 3-hydroxy-myristoyl-ACP synthesis
   Dodecanoyl-ACP (n-C12:0ACP) + 2 H+ + Malonyl-[acyl-carrier protein] + NADPH -> (R)-3-Hydroxytetradecanoyl-[acyl-carrier protein] + Acyl carrier protein + CO2 + NADP+  (cytosol)
   Genes: (WP_092221935.1 and WP_092224213.1) or (WP_092221935.1 and WP_092224294.1)

49. Beta-ketoacyl-ACP synthase (2), EC 2.3.1.180
   Acetyl-CoA + H+ + Malonyl-[acyl-carrier protein] -> Acetoacetyl-ACP + CO2 + CoA  (cytosol)
   Genes: WP_092220602.1 or WP_092220614.1 or WP_092224128.1 or WP_092224142.1

50. Malonyl-ACP decarboxylase, EC 4.1.1.87
   H+ + Malonyl-[acyl-carrier protein] -> Acetyl-ACP + CO2  (cytosol)
   Genes: WP_092220602.1 or WP_092220614.1 or WP_092224128.1 or WP_092224213.1 or WP_092224294.1

51. 3-hydroxyacyl-CoA dehydrogenase (3-oxododecanoyl-CoA), EC 1.1.1.35
   3-Oxododecanoyl-CoA + H+ + NADH <-> (S)-3-Hydroxydodecanoyl-CoA + NAD+  (cytosol)
   Genes: WP_092221435.1 or WP_092221437.1 or WP_092221456.1 or WP_092223846.1 or WP_092225713.1 or WP_092226420.1

52. 3-hydroxyacyl-CoA dehydrogenase (3-oxododecanoyl-CoA), EC 1.1.1.35
   (S)-3-Hydroxydodecanoyl-CoA + NAD+ -> 3-Oxododecanoyl-CoA + H+ + NADH  (cytosol)
   Genes: WP_092221435.1 or WP_092221437.1 or WP_092225209.1

53. 3-hydroxyacyl-CoA dehydrogenase (3-oxooctadecanoyl-CoA), peroxisomal, EC 1.1.1.35
   3-Oxooctadecanoyl-CoA + H+ + NADH <-> (S)-3-Hydroxyoctadecanoyl-CoA + NAD+  (cytosol)
   Genes: WP_092221435.1 or WP_092221437.1 or WP_092221456.1 or WP_092225713.1 or WP_092226420.1

54. 3-hydroxyacyl-CoA dehydrogenase (3-oxooctadecanoyl-CoA), EC 1.1.1.35
   (S)-3-Hydroxyoctadecanoyl-CoA + NAD+ -> 3-Oxooctadecanoyl-CoA + H+ + NADH  (cytosol)
   Genes: WP_092221435.1 or WP_092221437.1

Subsystem: Membrane Lipid Metabolism